Glycerophospholipid metabolism in Tersicoccus phoenicis

Class: Membrane lipid metabolism. Proteins placed by automatic annotation (unreviewed entries).

Member: glycerol-3-phosphate dehydrogenase [NAD(P)(+)] (EC 1.1.1.94); glycerol-3-phosphate dehydrogenase (NAD(+)) (EC 1.1.1.8). Genes: gpsA (BKD30_01945, A0A1R1LLE3)
  sn-glycerol 3-phosphate + NAD(+) = dihydroxyacetone phosphate + NADH + H(+) [RHEA:11092]
  sn-glycerol 3-phosphate + NADP(+) = dihydroxyacetone phosphate + NADPH + H(+) [RHEA:11096]
